Organism: Deinococcus maricopensis DSM 21211. Proteins placed by automatic annotation (unreviewed entries).

Member: glycerol-3-phosphate dehydrogenase [NAD(P)(+)] (EC 1.1.1.94); glycerol-3-phosphate dehydrogenase (NAD(+)) (EC 1.1.1.8). Genes: gpsA (Deima_0575, E8U595)
  sn-glycerol 3-phosphate + NAD(+) = dihydroxyacetone phosphate + NADH + H(+) [RHEA:11092]
  sn-glycerol 3-phosphate + NADP(+) = dihydroxyacetone phosphate + NADPH + H(+) [RHEA:11096]

Pathway: glycerophospholipid metabolism (membrane lipid metabolism) in Deinococcus maricopensis DSM 21211.
